Organism: Homo sapiens

Components:
- CTDSP2 (Carboxy-terminal domain RNA polymerase II polypeptide A small phosphatase 2, UniProt O14595)
- CTDSPL (CTD small phosphatase-like protein, UniProt O15194)
- TBC1D4 (TBC1 domain family member 4, UniProt O60343)
- GPA33 (Cell surface A33 antigen, UniProt Q99795)

hu.MAP: huMAP3_06047.1
Evidence: machine learning method evidence used in automatic assertion (ECO:0008004)

Complex: Predicted complex CTDSP2-CTDSPL-GPA33-TBC1D4
Complex Portal accession: CPX-13387